Chromatin organisation > chromatin structure > DNA bending
Solanum lycopersicum, MapMan bin assignment (PLAZA 5.0)

Identifier: 12.1.3
Parent bin: Chromatin organisation > chromatin structure
Child terms with annotated genes: Chromatin organisation > chromatin structure > DNA bending > architectural protein (HMG-B) (7)

Chromatin organisation > chromatin structure > DNA bending > architectural protein (HMG-B) (7):
LOC101247008, LOC101247954, LOC101249807, LOC101251156, LOC101257131, LOC101262334, LOC101265586
